(R)-pantothenate biosynthesis in Staphylococcus lloydii

Class: Cofactor biosynthesis. Proteins placed by automatic annotation (unreviewed entries).

Sub-pathway: (R)-pantoate from 3-methyl-2-oxobutanoate
Step 1 of 2: 3-methyl-2-oxobutanoate hydroxymethyltransferase (EC 2.1.2.11). Genes: panB (ISP08_01855, A0A7T1B0G9)
  (6R)-5,10-methylene-5,6,7,8-tetrahydrofolate + 3-methyl-2-oxobutanoate + H2O = 2-dehydropantoate + (6S)-5,6,7,8-tetrahydrofolate [RHEA:11824]
Step 2 of 2: 2-dehydropantoate 2-reductase (EC 1.1.1.169). Genes: ISP08_12145 (A0A7T1B025), ISP08_01850 (A0A7T1B0X4), panE (ISP08_02030, A0A7T1FAA0)
  (R)-pantoate + NADP(+) = 2-dehydropantoate + NADPH + H(+) [RHEA:16233]

Sub-pathway: beta-alanine from L-aspartate
Step 1 of 1: aspartate 1-decarboxylase (EC 4.1.1.11). Genes: panD (ISP08_01865, A0A7T1B0N8)
  L-aspartate + H(+) = beta-alanine + CO2 [RHEA:19497]

Sub-pathway: (R)-pantothenate from (R)-pantoate and beta-alanine
Step 1 of 1: pantoate--beta-alanine ligase (AMP-forming) (EC 6.3.2.1). Genes: panC (ISP08_01860, A0A7T1FA04)
  (R)-pantoate + beta-alanine + ATP = (R)-pantothenate + AMP + diphosphate + H(+) [RHEA:10912]
